Nitrate reduction (assimilation) in Marinobacter vinifirmus

Class: Nitrogen metabolism. Proteins placed by automatic annotation (unreviewed entries).

Other members. Genes: B9Q17_08820 (A0A7Z1DVM7)
